Organism: Bordetella avium 197N. Proteins placed by automatic annotation (unreviewed entries).

Sub-pathway: UDP-alpha-D-glucuronate from UDP-alpha-D-glucose
Step 1 of 1: UDP-glucose 6-dehydrogenase (EC 1.1.1.22). Genes: rkpK (BAV3273, Q2KTX7)
  UDP-alpha-D-glucose + 2 NAD(+) + H2O = UDP-alpha-D-glucuronate + 2 NADH + 3 H(+) [RHEA:23596]

Pathway: UDP-alpha-D-glucuronate biosynthesis (nucleotide-sugar biosynthesis) in Bordetella avium 197N.
